Organism: Escherichia coli (strain K12 / MC4100 / BW2952)
Category: Metabolite Pathway / Metabolic
Propagated by homology from SMP0246328

## Reactions among these elements
1. Acetoacetyl-CoA + Coenzyme A => 2 Acetyl-CoA; enzyme: acetyl-CoA C-acyltransferase (fadI, fadA)

## Proteins
Fatty acid oxidation complex subunit alpha (fadB, P21177); L-threonine 3-dehydrogenase (tdh, P07913); 3-ketoacyl-CoA thiolase (fadA, P21151); Transporter; Oxidoreductase

## Genes in the diagram
nanT, caiC, rsxC, fadJ, fadI, caiA

## Compounds and other labels in the diagram
3-Hydroxypimelyl-CoA; 3-Oxopimelyl-CoA; 6-Oxocyclohex-1-ene-1-carboxyl-CoA; Acetoacetyl-CoA; Acetyl-CoA; Adenosine diphosphate; Adenosine monophosphate; Adenosine triphosphate; Benzoyl-CoA; Carbon dioxide; Coenzyme A; Crotonoyl-CoA; diphosphate; FAD; Glutaryl-CoA; Hydrogen Ion; NAD; NADH; NADP; NADPH; Oxidized ferredoxin; Phosphate; Reduced ferredoxin; Sialic acid; Water

## Description
Benzoate, an environmental pollutant, is utilized by bacteria such as Aromatoleum aromaticum to yield energy and carbon. While the precise transport mechanisms remain under research, it is proposed that benzoate is transported across the cell membrane passively or actively via transport proteins such as permeases and porins. Benzoate is then converted to benzoyl-CoA by benzoate-CoA ligase. Benzoyl-CoA then undergoes further degradation, catalyzed by enzymes like benzoyl-CoA reductase, leading to the formation of intermediate cyclohexane compounds which are ultimately converted into central metabolites that can enter the citrate cycle for further energy generation

Pathway: Benzoate degradation I (SMP0525354)